Organism: Limosilactobacillus ingluviei. Proteins placed by automatic annotation (unreviewed entries).

Sub-pathway: isopentenyl diphosphate from 1-deoxy-D-xylulose 5-phosphate
Step 3 of 6: 4-(cytidine 5'-diphospho)-2-C-methyl-D-erythritol kinase (EC 2.7.1.148). Genes: ispE (IV41_GL000396, A0A0R2H1P9)
  4-CDP-2-C-methyl-D-erythritol + ATP = 4-CDP-2-C-methyl-D-erythritol 2-phosphate + ADP + H(+) [RHEA:18437]

Pathway: isopentenyl diphosphate biosynthesis via DXP pathway (isoprenoid biosynthesis) in Limosilactobacillus ingluviei.
